Organism: Tenacibaculum todarodis. Proteins placed by automatic annotation (unreviewed entries).

Member: tRNA-guanosine(34) preQ1 transglycosylase (EC 2.4.2.29). Genes: tgt (LPB136_01105, A0A1L3JFZ5)
  7-aminomethyl-7-carbaguanine + guanosine(34) in tRNA = 7-aminomethyl-7-carbaguanosine(34) in tRNA + guanine [RHEA:24104]
Member: S-adenosylmethionine:tRNA ribosyltransferase-isomerase (EC 2.4.99.17). Genes: queA (LPB136_08300, A0A1L3JJN7)
  7-aminomethyl-7-carbaguanosine(34) in tRNA + S-adenosyl-L-methionine = epoxyqueuosine(34) in tRNA + adenine + L-methionine + 2 H(+) [RHEA:32155]

Pathway: tRNA-queuosine biosynthesis (trna modification) in Tenacibaculum todarodis.
